Nuclear Pore Complex (NPC) Disassembly

Organism: Bos taurus
Source: Reactome R-BTA-3301854

Inferred computationally, by protein orthology, from the curated human pathway; names of forms and residue numbers follow that pathway's proteins.

Evidence (PubMed): 12589057, 22901806, 19234477, 21335236, 18316408

Part of: Nuclear Envelope Breakdown

Steps in order:

Step 1. CDK1 phosphorylates NUP98
Reaction: 40 ATP [cytosol] + Nuclear Pore Complex (NPC) [nuclear envelope] → 40 ADP [cytosol] + Nuclear Pore Complex (p-2S,3T-NUP98) [nuclear envelope]
Catalyst: CCNB1,CCNB2:p-T161-CDK1 [cytosol], cyclin-dependent protein serine/threonine kinase activity (EC 2.7.11.22)
Where:
  Nuclear Pore Complex (NPC) = complex of 16 NUP42, 32 NUP50, 8 NUP214, 16 POM121C, 32 Nup93 complex, 16 NUP188, 32 NUP88, 32 Nup62 Complex, 48 RAE1, 8 NUP98-4, 8 AAAS(1-546), 16 Ghost homologue of TPR, 16 NUP210, 16 SEH1L-2, 8 RANBP2, 8 NUP153, 32 NDC1, 32 Nup107-160 complex
  Nup93 complex = complex of NUP93, NUP205, NUP155, NUP35
  Nup62 Complex = complex of NUP58-1, NUP54, NUP62
  Nup107-160 complex = complex of NUP43, NUP107, NUP98-5, SEC13, SEH1L-1, NUP85, NUP133, NUP160, NUP37
  Nuclear Pore Complex (p-2S,3T-NUP98) = complex of 16 NUP42, 32 NUP50, 8 phospho-NUP98 {O-phospho-L-threonine at 529, O-phospho-L-threonine at 536, O-phospho-L-serine at 595, O-phospho-L-serine at 606, O-phospho-L-threonine at 653}, 8 NUP214, 16 POM121C, 32 Nup93 complex, 16 NUP188, 32 NUP88, 32 Nup62 Complex, 48 RAE1, 8 AAAS(1-546), 16 Ghost homologue of TPR, 16 NUP210, 16 SEH1L-2, 8 RANBP2, 8 NUP153, 32 NDC1, 32 Nup107-160 complex
  CCNB1,CCNB2:p-T161-CDK1 = any of CCNB1:p-T161-CDK1, CCNB2:p-T161-CDK1
  CCNB1:p-T161-CDK1 = complex of p-T161-CDK1, CCNB1
  p-T161-CDK1: with O-phospho-L-threonine at 161
  CCNB2:p-T161-CDK1 = complex of p-T161-CDK1, CCNB2
Evidence (PubMed): 17698605, 21335236
Follows, from another pathway: Dephosphorylation of cytoplasmic Cyclin B1/B2:phospho-Cdc2 (Thr 14, Tyr 15) complexes by CDC25B (in Cyclin A/B1/B2 associated events during G2/M transition)
Next: step 2

Step 2. NEK6/NEK7 phosphorylates NUP98
Reaction: Nuclear Pore Complex (p-2S,3T-NUP98) [nuclear envelope] + 16 ATP [cytosol] → 16 ADP [cytosol] + Partially Disassembled NPC [nuclear envelope] + 4 phospho-NUP98 {O-phospho-L-threonine at 529, O-phospho-L-threonine at 536, O-phospho-L-serine at 591, O-phospho-L-serine at 595, O-phospho-L-serine at 606, O-phospho-L-threonine at 653, O-phospho-L-serine at 822} [cytosol] + 4 phospho-NUP98 {O-phospho-L-threonine at 529, O-phospho-L-threonine at 536, O-phospho-L-serine at 591, O-phospho-L-serine at 595, O-phospho-L-serine at 606, O-phospho-L-threonine at 653, O-phospho-L-serine at 822} [nucleoplasm]
Catalyst: p-3S,2T-NEK9: p-S206-NEK6/ p-S195-NEK7 [cytosol], protein serine/threonine kinase activity (active unit: p-S206-NEK6/p-S195-NEK7) (EC 2.7.11.-)
Where:
  Partially Disassembled NPC = complex of 16 NUP42, 32 NUP50, 8 NUP214, 16 POM121C, 32 Nup93 complex, 16 NUP188, 32 NUP88, 32 Nup62 Complex, 48 RAE1, 8 AAAS(1-546), 16 Ghost homologue of TPR, 16 NUP210, 16 SEH1L-2, 8 RANBP2, 8 NUP153, 32 NDC1, 32 Nup107-160 complex
  p-3S,2T-NEK9: p-S206-NEK6/ p-S195-NEK7 = complex of p-3S,2T-NEK9, p-S206-NEK6/p-S195-NEK7
  p-3S,2T-NEK9 = complex of 2 phospho-NEK9 {O-phospho-L-serine at 29, O-phospho-L-threonine at 210, O-phospho-L-threonine at 333, O-phospho-L-serine at 750, O-phospho-L-serine at 869}
  p-S206-NEK6/p-S195-NEK7 = any of p-S206-NEK6, p-S195-NEK7
  p-S206-NEK6: with O-phospho-L-serine at 206
  p-S195-NEK7: with O-phospho-L-serine at 195
Evidence (PubMed): 12589057, 21335236
Follows, from another pathway: NEK9 phosphorylates NEK6/NEK7 (in Activation of NIMA Kinases NEK9, NEK6, NEK7)

Members (34): AAAS, CCNB1, CCNB2, CDK1, NDC1, NEK6, NEK7, NEK9, NUP107, NUP133, NUP153, NUP155, NUP160, NUP188, NUP205, NUP210, NUP214, NUP35, NUP37, NUP42, NUP43, NUP50, NUP54, NUP58, NUP62, NUP85, NUP88, NUP93, NUP98, POM121C, RAE1, RANBP2, SEC13, SEH1L